Glycolysis in Rhizoclosmatium globosum

Class: Carbohydrate degradation. Proteins placed by automatic annotation (unreviewed entries).

Sub-pathway: D-glyceraldehyde 3-phosphate and glycerone phosphate from D-glucose
Step 1 of 4: hexokinase (EC 2.7.1.1); glucokinase (EC 2.7.1.2). Genes: BCR33DRAFT_281857 (A0A1Y2C705), BCR33DRAFT_530678 (A0A1Y2CU24)
  D-glucose + ATP = D-glucose 6-phosphate + ADP + H(+) [RHEA:17825]
  a D-hexose + ATP = a D-hexose 6-phosphate + ADP + H(+) [RHEA:22740]
  D-fructose + ATP = D-fructose 6-phosphate + ADP + H(+) [RHEA:16125]
Step 1 of 4: hexokinase (EC 2.7.1.1). Genes: BCR33DRAFT_789993 (A0A1Y2BRR6)
  a D-hexose + ATP = a D-hexose 6-phosphate + ADP + H(+) [RHEA:22740]
  D-fructose + ATP = D-fructose 6-phosphate + ADP + H(+) [RHEA:16125]
Step 2 of 4: glucose-6-phosphate isomerase (EC 5.3.1.9). Genes: pgi (BCR33DRAFT_757964, A0A1Y2CF63)
  alpha-D-glucose 6-phosphate = beta-D-fructose 6-phosphate [RHEA:11816]
Step 3 of 4: 6-phosphofructokinase (EC 2.7.1.11). Genes: BCR33DRAFT_660566 (A0A1Y2C730), BCR33DRAFT_812950 (A0A1Y2CGY0)
  beta-D-fructose 6-phosphate + ATP = beta-D-fructose 1,6-bisphosphate + ADP + H(+) [RHEA:16109]
Step 4 of 4: fructose-bisphosphate aldolase (EC 4.1.2.13). Genes: BCR33DRAFT_697140 (A0A1Y2CFD2), BCR33DRAFT_170974 (A0A1Y2CH16)
  beta-D-fructose 1,6-bisphosphate = D-glyceraldehyde 3-phosphate + dihydroxyacetone phosphate [RHEA:14729]

Sub-pathway: D-glyceraldehyde 3-phosphate from glycerone phosphate
Step 1 of 1: triose-phosphate isomerase (EC 5.3.1.1). Genes: BCR33DRAFT_859105 (A0A1Y2AV09), BCR33DRAFT_755289 (A0A1Y2B3V3)
  D-glyceraldehyde 3-phosphate = dihydroxyacetone phosphate [RHEA:18585]

Sub-pathway: pyruvate from D-glyceraldehyde 3-phosphate
Step 3 of 5: phosphoglycerate mutase (2,3-diphosphoglycerate-dependent) (EC 5.4.2.11); phosphoglycerate mutase (2,3-diphosphoglycerate-independent) (EC 5.4.2.12). Genes: BCR33DRAFT_772646 (A0A1Y2B2N8)
  (2R)-2-phosphoglycerate = (2R)-3-phosphoglycerate [RHEA:15901]
Step 4 of 5: phosphopyruvate hydratase (EC 4.2.1.11). Genes: BCR33DRAFT_759503 (A0A1Y2B3P0), BCR33DRAFT_531743 (A0A1Y2CU22)
  (2R)-2-phosphoglycerate = phosphoenolpyruvate + H2O [RHEA:10164]
Step 5 of 5: pyruvate kinase (EC 2.7.1.40). Genes: BCR33DRAFT_847112 (A0A1Y2CS94), BCR33DRAFT_752998 (A0A1Y2CU68), BCR33DRAFT_493710 (A0A1Y2CUL6)
  pyruvate + ATP = phosphoenolpyruvate + ADP + H(+) [RHEA:18157]

Not placed at a step:
Other members. Genes: BCR33DRAFT_849036 (A0A1Y2CJF5), BCR33DRAFT_713320 (A0A1Y2CW35)
